A KEGG organism pathway
Organism: Campylobacter insulaenigrae (Prokaryotes > Bacteria > Campylobacterota > Campylobacter)
Derived from the reference map by orthology, which does not show that the pathway is active here.

Reaction sequence 1 (genes listed for only part of it)
(1) Tetrahydrofolate <=> 5,10-Methylenetetrahydrofolate. 5,10-Methylenetetrahydrofolate + Glycine + H2O <=> Tetrahydrofolate + L-Serine (R00945, EC 2.1.2.1). Catalysed by glycine hydroxymethyltransferase: glyA (CINS_0555).
(2) 5,10-Methylenetetrahydrofolate <=> 5,10-Methenyltetrahydrofolate. 5,10-Methylenetetrahydrofolate + NADP+ <=> 5,10-Methenyltetrahydrofolate + NADPH (R01220, EC 1.5.1.5). Catalysed by methylenetetrahydrofolate dehydrogenase (NADP+) / methenyltetrahydrofolate cyclohydrolase: folD (CINS_0503).
(3) 5,10-Methenyltetrahydrofolate <=> 10-Formyltetrahydrofolate. 5,10-Methenyltetrahydrofolate + H2O <=> 10-Formyltetrahydrofolate + H+ (R01655, EC 3.5.4.9). Catalysed by methylenetetrahydrofolate dehydrogenase (NADP+) / methenyltetrahydrofolate cyclohydrolase: folD.
(4) 10-Formyltetrahydrofolate <=> Tetrahydrofolate. Reaction R00943. No gene is listed for this step.

Further reactions
L-Methionine => S-Adenosyl-L-methionine. Orthophosphate + Diphosphate + S-Adenosyl-L-methionine <=> ATP + L-Methionine + H2O (R00177, EC 2.5.1.6). Catalysed by S-adenosylmethionine synthetase: metK (CINS_1015).
5,10-Methylenetetrahydrofolate <=> Tetrahydrofolate. 5,10-Methylenetetrahydrofolate + dUMP + NADPH + H+ <=> Tetrahydrofolate + dTMP + NADP+ (R06613, EC 2.1.1.148). Catalysed by thymidylate synthase (FAD): thyX (CINS_0012).
Folinic acid => 5,10-Methenyltetrahydrofolate. ATP + Folinic acid + H+ <=> ADP + Orthophosphate + 5,10-Methenyltetrahydrofolate (R02301, EC 6.3.3.2). Catalysed by 5-formyltetrahydrofolate cyclo-ligase: CINS_1174.
5,10-Methenyltetrahydrofolate => Tetrahydrofolate. 5'-Phosphoribosylglycinamide + 5,10-Methenyltetrahydrofolate + H2O <=> 5'-Phosphoribosyl-N-formylglycinamide + Tetrahydrofolate (R04326, EC 2.1.2.2). Catalysed by phosphoribosylglycinamide formyltransferase 1: purN (CINS_1415).
10-Formyltetrahydrofolate => Tetrahydrofolate. 10-Formyltetrahydrofolate + H2O <=> Formate + Tetrahydrofolate (R00944, EC 3.5.1.10). Catalysed by formyltetrahydrofolate deformylase: purU (CINS_0972).
10-Formyltetrahydrofolate <=> Tetrahydrofolate. 10-Formyltetrahydrofolate + 5'-Phosphoribosylglycinamide <=> Tetrahydrofolate + 5'-Phosphoribosyl-N-formylglycinamide (R04325, EC 2.1.2.2). Catalysed by phosphoribosylglycinamide formyltransferase 1: purN.
10-Formyltetrahydrofolate <=> Tetrahydrofolate. 10-Formyltetrahydrofolate + 1-(5'-Phosphoribosyl)-5-amino-4-imidazolecarboxamide <=> Tetrahydrofolate + 1-(5'-Phosphoribosyl)-5-formamido-4-imidazolecarboxamide (R04560, EC 2.1.2.3). Catalysed by phosphoribosylaminoimidazolecarboxamide formyltransferase / IMP cyclohydrolase: purH (CINS_0465).

This pathway is One carbon pool by folate - Campylobacter insulaenigrae.
KEGG pathway cis00670
Class: Metabolism > Metabolism of cofactors and vitamins
